Dimethylallyl diphosphate biosynthesis in Candidatus Sulfurimonas baltica

Class: Isoprenoid biosynthesis. Proteins placed by automatic annotation (unreviewed entries).

Sub-pathway: dimethylallyl diphosphate from (2E)-4-hydroxy-3-methylbutenyl diphosphate
Step 1 of 1: 4-hydroxy-3-methylbut-2-enyl diphosphate reductase (EC 1.17.7.4). Genes: ispH (HUE88_07955, A0A7S7RM88)
  isopentenyl diphosphate + 2 oxidized [2Fe-2S]-[ferredoxin] + H2O = (2E)-4-hydroxy-3-methylbut-2-enyl diphosphate + 2 reduced [2Fe-2S]-[ferredoxin] + 2 H(+) [RHEA:24488]
  dimethylallyl diphosphate + 2 oxidized [2Fe-2S]-[ferredoxin] + H2O = (2E)-4-hydroxy-3-methylbut-2-enyl diphosphate + 2 reduced [2Fe-2S]-[ferredoxin] + 2 H(+) [RHEA:24825]
